One subsystem of AGORA2 Gracilibacillus massiliensis DSM 29726, a genome-scale metabolic model of Gracilibacillus massiliensis DSM 29726, version 2.01: 3 reactions and 3 genes.
Reactions are grouped by the subsystem they have in other AGORA2 strains.

1. Prolyl-tRNA synthetase, EC 6.1.1.15
   ATP + L-proline + tRNA(Pro) -> AMP + Diphosphate + L-Prolyl-tRNA(Pro)  (cytoplasm)
   Genes: BN3107_RS11555

2. glutamyl-tRNA reductase, EC 1.2.1.70
   L-Glutamyl-tRNA(Glu) + H+ + NADPH -> L-Glutamate 1-semialdehyde + NADP+ + tRNA (Glu)  (cytoplasm)
   Genes: BN3107_RS08565

3. Glutamyl-tRNA synthetase, EC 6.1.1.17
   ATP + L-glutamate + tRNA (Glu) -> AMP + L-Glutamyl-tRNA(Glu) + Diphosphate  (cytoplasm)
   Genes: BN3107_RS00820 or BN3107_RS00820

Subsystem: tRNA Charging